Sulfur metabolism - Paenibacillus sp. JDR-2
KEGG pathway pjd00920
Organism: Paenibacillus sp. JDR-2 (Prokaryotes > Bacteria > Bacilli > Paenibacillus)
Projected from a reference pathway through KEGG orthologs, so not all of it need apply to this organism.
Class: Metabolism > Energy metabolism

Sulfur is an essential element for life and the metabolism of organic sulfur compounds plays an important role in the global sulfur cycle. Sulfur occurs in various oxidation states ranging from +6 in sulfate to -2 in sulfide (H2S). Sulfate reduction can occur in both an energy consuming assimilatory pathway and an energy producing dissimilatory pathway. The assimilatory pathway, which is found in a wide range of organisms, produces reduced sulfur compounds for the biosynthesis of S-containing amino acids and does not lead to direct excretion of sulfide. In the dissimilatory pathway, which is restricted to obligatory anaerobic bacterial and archaeal lineages, sulfate (or sulfur) is the terminal electron acceptor of the respiratory chain producing large quantities of inorganic sulfide. Both pathways start from the activation of sulfate by reaction with ATP to form adenylyl sulfate (APS). In the assimilatory pathway APS is converted to 3'-phosphoadenylyl sulfate (PAPS) and then reduced to sulfite, and sulfite is further reduced to sulfide by the assimilatory sulfite reductase. In the dissimilatory pathway APS is directly reduced to sulfite, and sulfite is further reduced to sulfide by the dissimilatory sulfite reductase. The capacity for oxidation of sulfur is quite widespread among bacteria and archaea, comprising phototrophs and chemolithoautotrophs. The SOX (sulfur-oxidation) system is a well-known sulfur oxidation pathway and is found in both photosynthetic and non-photosynthetic sulfur-oxidizing bacteria. Green sulfur bacteria and purple sulfur bacteria carry out anoxygenic photosynthesis with reduced sulfur compounds such as sulfide and elemental sulfur, as well as thiosulfate (in some species with the SOX system), as the electron donor for photoautotrophic growth. In some chemolithoautotrophic sulfur oxidizers (such as Thiobacillus denitrificans), it has been suggested that dissimilatory sulfur reduction enzymes operate in the reverse direction, forming a sulfur oxidation pathway from sulfite to APS and then to sulfate.

Assimilatory sulfate reduction, sulfate => H2S (module M00176, complete in this genome):
1. Sulfate <=> Adenylyl sulfate. ATP + Sulfate <=> Diphosphate + Adenylyl sulfate (R00529, EC 2.7.7.4). Catalysed by bifunctional enzyme CysN/CysC: Pjdr2_4239; sulfate adenylyltransferase subunit 2: Pjdr2_4240.
2. Adenylyl sulfate => 3'-Phosphoadenylyl sulfate. ATP + Adenylyl sulfate <=> ADP + 3'-Phosphoadenylyl sulfate (R00509, EC 2.7.1.25). Catalysed by adenylylsulfate kinase: Pjdr2_4461; bifunctional enzyme CysN/CysC: Pjdr2_4239.
3. 3'-Phosphoadenylyl sulfate => Sulfite. Thioredoxin + 3'-Phosphoadenylyl sulfate <=> Thioredoxin disulfide + Sulfite + Adenosine 3',5'-bisphosphate (R02021, EC 1.8.4.8). Catalysed by phosphoadenosine phosphosulfate reductase: Pjdr2_5647.
4. Sulfite <=> Hydrogen sulfide. Hydrogen sulfide + 3 NADP+ + 3 H2O <=> Sulfite + 3 NADPH + 3 H+ (R00858, EC 1.8.1.2). Catalysed by sulfite reductase (NADPH) flavoprotein alpha-component: Pjdr2_1786; sulfite reductase (NADPH) hemoprotein beta-component: Pjdr2_1787.

Cysteine biosynthesis, serine => cysteine (module M00021, complete in this genome):
1. L-Serine => O-Acetyl-L-serine. L-Serine + Acetyl-CoA <=> O-Acetyl-L-serine + CoA (R00586, EC 2.3.1.30). Catalysed by serine O-acetyltransferase: Pjdr2_5705.
2. O-Acetyl-L-serine + Hydrogen sulfide => L-Cysteine. O-Acetyl-L-serine + Hydrogen sulfide <=> L-Cysteine + Acetate (R00897, EC 2.5.1.47). Catalysed by cysteine synthase: Pjdr2_0074, Pjdr2_1393, Pjdr2_4801.

Further reactions:
* Thiosulfate => Tetrathionate. 2 Thiosulfate + Decylubiquinone <=> Tetrathionate + Decylubiquinol (R07177, EC 1.8.5.2). Catalysed by thiosulfate dehydrogenase (quinone) large subunit: Pjdr2_5245.
* 3'-Phosphoadenylyl sulfate => Adenylyl sulfate. 3'-Phosphoadenylyl sulfate + H2O <=> Adenylyl sulfate + Orthophosphate (R00508, EC 3.1.3.7). Catalysed by bifunctional oligoribonuclease and PAP phosphatase NrnA: Pjdr2_3405.
* O-Succinyl-L-homoserine + Hydrogen sulfide => Succinate + L-Homocysteine. O-Succinyl-L-homoserine + Hydrogen sulfide <=> L-Homocysteine + Succinate (R01288, EC 2.5.1.48). Catalysed by cystathionine gamma-synthase: Pjdr2_4798.
* L-Homocysteine => Hydrogen sulfide. L-Homocysteine + H2O <=> Hydrogen sulfide + Ammonia + 2-Oxobutanoate (R01283, EC 4.4.1.2). Catalysed by cystathionine gamma-lyase / homocysteine desulfhydrase: Pjdr2_5104.
* Thiosulfate => Sulfite. Thiosulfate + Cyanide ion <=> Sulfite + Thiocyanate (R01931, EC 2.8.1.1). Catalysed by thiosulfate/3-mercaptopyruvate sulfurtransferase: Pjdr2_0505.
* L-Homoserine => O-Succinyl-L-homoserine. Succinyl-CoA + L-Homoserine <=> CoA + O-Succinyl-L-homoserine (R01777, EC 2.3.1.46). Catalysed by homoserine O-acetyltransferase/O-succinyltransferase: Pjdr2_1474; homoserine O-succinyltransferase/O-acetyltransferase: Pjdr2_4799.
* Taurine => Sulfite. Taurine + 2-Oxoglutarate + Oxygen <=> Sulfite + Aminoacetaldehyde + Succinate + CO2 (R05320, EC 1.14.11.17). Catalysed by taurine dioxygenase: Pjdr2_0761.
* Alkanesulfonate => Sulfite. Alkanesulfonate + Reduced FMN + Oxygen <=> Aldehyde + FMN + Sulfite + H2O (R07210, EC 1.14.14.5). Catalysed by FMN reductase: Pjdr2_0149.
* Methanesulfonic acid => Sulfite. Methanesulfonic acid + Reduced FMN + Oxygen <=> FMN + Sulfite + H2O + Formaldehyde (R10206, EC 1.14.14.34, 1.14.14.5). Catalysed by FMN reductase: Pjdr2_0149.

Other genes on the map:
* Pjdr2_0756: ABC transporter related [K15555; EC 7.6.2.14]
* Pjdr2_0757: binding-protein-dependent transport systems inner membrane component [K15554]
* Pjdr2_0760: aliphatic sulfonates family ABC transporter, periplsmic ligand-binding protein [K15553]
* Pjdr2_1259: sulfate ABC transporter, inner membrane subunit [K02046]
* Pjdr2_1260: sulfate ABC transporter, inner membrane subunit [K02047]
* Pjdr2_1261: sulfate ABC transporter, ATPase subunit [K02045; EC 7.3.2.3]
* Pjdr2_1262: sulfate ABC transporter, periplasmic sulfate-binding protein [K23163]
* Pjdr2_4821: sulfate ABC transporter, inner membrane subunit CysW [K02047]
* Pjdr2_4822: sulfate ABC transporter, inner membrane subunit CysT [K02046]
* Pjdr2_4823: sulfate ABC transporter, periplasmic sulfate-binding protein [K23163]
* Pjdr2_5463: ABC-type nitrate/sulfonate/bicarbonate transport systems periplasmic components-like protein [K15553]
* Pjdr2_5466: binding-protein-dependent transport systems inner membrane component [K15554]
* Pjdr2_5467: binding-protein-dependent transport systems inner membrane component [K15554]
* Pjdr2_6184: binding-protein-dependent transport systems inner membrane component [K15554]
* Pjdr2_6185: binding-protein-dependent transport systems inner membrane component [K15554]
* Pjdr2_6186: aliphatic sulfonates family ABC transporter, periplsmic ligand-binding protein [K15553]
* Pjdr2_6187: ABC transporter related [K15555; EC 7.6.2.14]

Compounds on the reference map, across all species:
Acetate; Succinate; 3'-Phosphoadenylyl sulfate; Adenosine 3',5'-bisphosphate; Sulfate; L-Serine; L-Methionine; Acetaldehyde; Sulfur; Sulfite; L-Cysteine; L-Homocysteine; Propanoate; Adenylyl sulfate; Taurine; L-Homoserine; Hydrogen sulfide; Thiosulfate; Methanethiol; Acrylic acid; Dimethyl sulfide; Propenoyl-CoA; O-Acetyl-L-serine; 3-Hydroxypropanoate; O-Succinyl-L-homoserine; 4-Methylthio-2-oxobutanoic acid; Trithionate; Tetrathionate; S-Methyl-L-methionine; 2-(Methylthio)ethanesulfonate; S,S-Dimethyl-beta-propiothetin; 3-(Methylthio)propanoate; Dimethyl sulfone; Dimethyl sulfoxide; Methanesulfonic acid; Alkanesulfonate; S-Sulfanylglutathione; Polysulfide; 3-(Methylthio)propanoyl-CoA; 3-(Methylthio)acryloyl-CoA; (2R)-2-Hydroxy-4-(methylsulfanyl)butanoate; (2R)-4-(Dimethylsulfaniumyl)-2-hydroxybutanoate; Protein-trisulfide; 3-Aminopropyl(dimethyl)sulfanium; 3-Dimethylsulfoniopropionaldehyde

Modules complete in this genome:
* Cysteine biosynthesis, serine => cysteine (M00021)
* Assimilatory sulfate reduction, sulfate => H2S (M00176)

Related pathways:
* Glycine, serine and threonine metabolism; Cysteine and methionine metabolism; Propanoate metabolism; Methane metabolism; Other carbon fixation pathways
